Toll-like Receptor Cascades

Organism: Bos taurus
Source: Reactome R-BTA-168898; GO: toll-like receptor signaling pathway (GO:0002224)

Inferred computationally, by protein orthology, from the curated human pathway; names of forms and residue numbers follow that pathway's proteins.

References, PMID: 12893815, 15585605, 15976490, 14751757, 15950447

Parent pathway: Innate Immune System
Sub-pathways:
- Toll Like Receptor 4 (TLR4) Cascade
- Regulation of TLR by endogenous ligand
- Trafficking and processing of endosomal TLR
- Toll Like Receptor 10 (TLR10) Cascade
- Toll Like Receptor 9 (TLR9) Cascade
- Toll Like Receptor 3 (TLR3) Cascade
- Toll Like Receptor 5 (TLR5) Cascade
- Toll Like Receptor 7/8 (TLR7/8) Cascade
- Toll Like Receptor 2 (TLR2) Cascade

Participating genes (sub-pathways included) (141): A0A3Q1MNG1, A0A3Q1MSP7, A0A3Q1MWF9, A0A3Q1NIT7, AGER, ALPK1, APOB, APP, ATF1, BIRC2, BIRC3, BPI, CASP8, CD14, CD180, CD36, CHUK, CNPY3, CREB1, CTSB, CTSK, CTSS, CTSV, DNM1, DNM3, DUSP3, DUSP4, DUSP6, DUSP7, E1B9V6, E1BKA8, ECSIT, EEA1, F1MNJ6, F1N177, FADD, FGA, FGB, FOS, G3MYD9, G5E5B5, GSDMD, GSDME, HMGB1, HSP90B1, IKBIP, IKBKB, IKBKE, IKBKG, IRAK1, IRAK2, IRF3, IRF5, ITGB2, JUN, LBP, LGMN, LRRC14, LY86, LY96, MAP2K4, MAP2K6, MAP3K1, MAP3K7, MAP3K8, MAPK1, MAPK11, MAPK14, MAPK3, MAPK7, MAPK8, MAPK9, MAPKAPK2, MAPKAPK3, N4BP1, NFKB1, NFKB2, NFKBIA, NFKBIB, NKIRAS1, NKIRAS2, NLRC5, NLRX1, NOD2, OPTN, PELI1, PELI3, PIK3C3, PIK3R4, PLCG2, PPP2CA, PPP2CB, PPP2R1A, PPP2R1B, PPP2R5D, PTPN11, PTPN4, RELA, RIPK1, RIPK2, RPS27A, RPS6KA1, RPS6KA2, RPS6KA3, RPS6KA5, S100A1, S100A12, S100A8, S100A9, S100B, SARM1, SLC15A4, TAB1, TAB2, TAB3, TANK, TBK1, TICAM2, TIFA, TIRAP, TLR10, TLR3, TLR4, TLR6, TLR7, TLR9, TNIP2, TRAF2, TRAF3, TRAF6, UBA52, UBB, UBC, UBE2D1, UBE2D2, UBE2D3, UBE2N, UBE2V1, UNC93B1, USP14, VRK3